# D-Amino acid metabolism - Zea mays (maize)
KEGG pathway zma00470
Organism: Zea mays (maize) (Eukaryotes > Plants > Monocots > Grass family)
The steps and any description are KEGG's general ones. This genome's genes are matched to them by orthology.
Class: Metabolism > Metabolism of other amino acids

Reactions
  L-Serine <=> D-Serine (R00589, EC 5.1.1.18). Catalysed by serine racemase: 100216615.
  D-Cysteine => Pyruvate. D-Cysteine + H2O <=> Hydrogen sulfide + Ammonia + Pyruvate (R01874, EC 4.4.1.15). Catalysed by D-cysteine desulfhydrase: 100191348, 103648725.
  LL-2,6-Diaminoheptanedioate <=> meso-2,6-Diaminoheptanedioate (R02735, EC 5.1.1.7). Catalysed by diaminopimelate epimerase: 100191234, 100273435, 111590164.
  meso-2,6-Diaminoheptanedioate => L-Lysine. meso-2,6-Diaminoheptanedioate <=> L-Lysine + CO2 (R00451, EC 4.1.1.20). Catalysed by diaminopimelate decarboxylase: 100217223, 100273126.

Compounds on the reference map, across all species
Pyruvate; L-Glutamate; 2-Oxoglutarate; Oxaloacetate; Glycine; L-Alanine; L-Lysine; L-Aspartate; L-Arginine; L-Glutamine; L-Serine; L-Methionine; L-Ornithine; L-Phenylalanine; Acetaldehyde; L-Cysteine; D-Alanine; Putrescine; L-Histidine; L-Proline; Phenylpyruvate; L-Threonine; D-Glutamate; D-Aspartate; 5-Aminopentanoate; 2,5-Dioxopentanoate; D-Ornithine; N-Acetyl-L-glutamate; LL-2,6-Diaminoheptanedioate; meso-2,6-Diaminoheptanedioate; UDP-N-acetylmuramoyl-L-alanyl-D-glutamate; D-Lysine; D-Serine; D-Proline; D-Arginine; D-Cysteine; D-Glutamine; D-Threonine; D-Methionine; D-Alanyl-D-alanine; 5-Amino-2-oxopentanoic acid; Hydroxyproline; 4-Methylthio-2-oxobutanoic acid; Bacitracin; Cadaverine; D-Lombricine; 5-Oxo-D-proline; D-Phenylalanine; N-Phospho-D-lombricine; 6-Amino-2-oxohexanoate; 2-Amino-4-oxopentanoic acid; cis-4-Hydroxy-D-proline; 1-Pyrroline-2-carboxylate; 5-Guanidino-2-oxopentanoate; 5-D-Glutamyl-D-glutamyl-peptide; (2R,4S)-2,4-Diaminopentanoate; O-D-Alanyl-poly(ribitol phosphate); 1-Pyrroline-4-hydroxy-2-carboxylate; D-Alanyl-alanyl-poly(glycerolphosphate); (2R,5S)-2,5-Diaminohexanoate; N-Acetyl-D-phenylalanine; 2-Amino-5-oxohexanoate; Linatine; 2-Oxo-4-hydroxy-5-aminovalerate; Pyrrole-2-carboxylate; D-Histidine; Staphylopine; (2S)-2-Amino-4-{[(1R)-1-carboxy-2-(1H-imidazol-4-yl)ethyl]amino}butanoate; N-Acetyl-D-glutamate

Related pathways
  Glycolysis / Gluconeogenesis; Citrate cycle (TCA cycle); Alanine, aspartate and glutamate metabolism; Glycine, serine and threonine metabolism; Cysteine and methionine metabolism; Lysine biosynthesis; Lysine degradation; Arginine and proline metabolism; Histidine metabolism; Phenylalanine metabolism; Pyruvate metabolism

References
  Miyamoto T and Homma H. D-Amino acid metabolism in bacteria. J Biochem 170:5-13 (2021) PMID:33788945
  Ghssein G et al. Biosynthesis of a broad-spectrum nicotianamine-like metallophore in Staphylococcus aureus. Science 352:1105-9 (2016) PMID:27230378
